Regulon: Zpz_sc02391.1.g00030.1.am.mk targets
Species: Zoysia pacifica
Database: PlantRegMap

Genes with the motif in their promoter (676):
Zpz_sc01519.1.g00010.1.sm.mk, Zpz_sc05275.1.g00010.1.am.mk, Zpz_sc03776.1.g00030.1.am.mk, Zpz_sc03025.1.g00050.1.sm.mkhc, Zpz_sc00997.1.g00040.1.am.mk, Zpz_sc02803.1.g00030.1.am.mk, Zpz_sc00015.1.g00100.1.am.mkhc, Zpz_sc02174.1.g00110.1.sm.mkhc, Zpz_sc00121.1.g00200.1.am.mk, Zpz_sc00453.1.g00320.1.am.mkhc, Zpz_sc01612.1.g00170.1.am.mk, Zpz_sc03769.1.g00020.1.am.mk, Zpz_sc00068.1.g00300.1.am.mk, Zpz_sc00434.1.g00140.1.am.mk, Zpz_sc00386.1.g00070.1.sm.mkhc, Zpz_sc00006.1.g00560.1.sm.mkhc, Zpz_sc01237.1.g00110.1.sm.mk, Zpz_sc00444.1.g00270.1.am.mk, Zpz_sc00579.1.g00210.1.am.mk, Zpz_sc00991.1.g00070.1.am.mk, Zpz_sc01721.1.g00020.1.am.mk, Zpz_sc01124.1.g00210.1.sm.mkhc, Zpz_sc01418.1.g00080.1.sm.mkhc, Zpz_sc00483.1.g00180.1.am.mk, Zpz_sc03727.1.g00050.1.am.mk,
Zpz_sc01103.1.g00060.1.sm.mkhc, Zpz_sc00825.1.g00060.1.sm.mk, Zpz_sc00101.1.g00300.1.sm.mk, Zpz_sc00168.1.g00120.1.sm.mk, Zpz_sc01369.1.g00140.1.sm.mkhc, Zpz_sc05533.1.g00020.1.es.mkhc, Zpz_sc01747.1.g00020.1.am.mk, Zpz_sc04575.1.g00040.1.am.mk, Zpz_sc00269.1.g00080.1.am.mk, Zpz_sc00696.1.g00020.1.sm.mkhc, Zpz_sc03229.1.g00040.1.sm.mkhc, Zpz_sc00372.1.g00390.1.sm.mkhc, Zpz_sc02016.1.g00060.1.am.mk, Zpz_sc06001.1.g00020.1.sm.mk, Zpz_sc03849.1.g00020.1.sm.mkhc, Zpz_sc03047.1.g00070.1.am.mk, Zpz_sc00466.1.g00230.1.am.mk, Zpz_sc00097.1.g00700.1.am.mk, Zpz_sc00263.1.g00200.1.am.mkhc, Zpz_sc00271.1.g00080.1.am.mk, Zpz_sc01078.1.g00340.1.am.mk, Zpz_sc02931.1.g00060.1.am.mk, Zpz_sc00127.1.g00150.1.am.mkhc, Zpz_sc00016.1.g00570.1.sm.mk, Zpz_sc02424.1.g00050.1.sm.mk,
Zpz_sc00261.1.g00340.1.am.mk, Zpz_sc02026.1.g00110.1.sm.mkhc, Zpz_sc04389.1.g00020.1.am.mk, Zpz_sc01785.1.g00140.1.sm.mk, Zpz_sc00020.1.g00400.1.am.mk, Zpz_sc03119.1.g00020.1.am.mk, Zpz_sc00025.1.g00070.1.es.mkhc, Zpz_sc04120.1.g00020.1.sm.mkhc, Zpz_sc07621.1.g00010.1.am.mk, Zpz_sc01509.1.g00040.1.sm.mkhc, Zpz_sc00970.1.g00070.1.am.mkhc, Zpz_sc01585.1.g00010.1.am.mk, Zpz_sc00828.1.g00070.1.am.mk, Zpz_sc00883.1.g00060.1.sm.mk, Zpz_sc00210.1.g00020.1.am.mk, Zpz_sc01552.1.g00050.1.sm.mk, Zpz_sc00291.1.g00020.1.am.mk, Zpz_sc06466.1.g00010.1.am.mk, Zpz_sc00043.1.g00140.1.am.mk, Zpz_sc02242.1.g00150.1.am.mk, Zpz_sc00632.1.g00140.1.am.mk, Zpz_sc00029.1.g00570.1.sm.mk, Zpz_sc02794.1.g00010.1.am.mk, Zpz_sc00003.1.g00170.1.am.mk, Zpz_sc00053.1.g00670.1.am.mk,
Zpz_sc00291.1.g00200.1.am.mk, Zpz_sc01126.1.g00200.1.sm.mk, Zpz_sc01941.1.g00110.1.am.mk, Zpz_sc00035.1.g00100.1.sm.mkhc, Zpz_sc00389.1.g00260.1.am.mkhc, Zpz_sc00842.1.g00110.1.am.mk, Zpz_sc00221.1.g00180.1.am.mk, Zpz_sc00058.1.g00100.1.sm.mk, Zpz_sc02069.1.g00100.1.sm.mkhc, Zpz_sc00197.1.g00310.1.sm.mkhc, Zpz_sc00386.1.g00170.1.sm.mk, Zpz_sc03226.1.g00030.1.sm.mkhc, Zpz_sc00094.1.g00100.1.am.mk, Zpz_sc01735.1.g00010.1.am.mk, Zpz_sc02845.1.g00070.1.am.mkhc, Zpz_sc00220.1.g00170.1.am.mkhc, Zpz_sc00775.1.g00030.1.sm.mkhc, Zpz_sc00397.1.g00180.1.sm.mk, Zpz_sc04043.1.g00060.1.am.mk, Zpz_sc00297.1.g00010.1.am.mkhc, Zpz_sc00036.1.g00270.1.sm.mkhc, Zpz_sc00292.1.g00320.1.am.mk, Zpz_sc00240.1.g00050.1.sm.mkhc, Zpz_sc00026.1.g00050.1.am.mk, Zpz_sc02429.1.g00010.1.sm.mkhc,
Zpz_sc03310.1.g00050.1.sm.mkhc, Zpz_sc00495.1.g00060.1.sm.mkhc, Zpz_sc05325.1.g00030.1.am.mk, Zpz_sc00535.1.g00370.1.am.mk, Zpz_sc04983.1.g00010.1.am.mk, Zpz_sc01139.1.g00010.1.am.mkhc, Zpz_sc00068.1.g00430.1.sm.mk, Zpz_sc04427.1.g00020.1.am.mk, Zpz_sc02627.1.g00030.1.sm.mkhc, Zpz_sc00181.1.g00630.1.am.mk, Zpz_sc01629.1.g00040.1.am.mk, Zpz_sc04890.1.g00010.1.am.mk, Zpz_sc02918.1.g00060.1.am.mk, Zpz_sc00372.1.g00380.1.sm.mk, Zpz_sc02026.1.g00100.1.am.mk, Zpz_sc01066.1.g00160.1.am.mkhc, Zpz_sc00292.1.g00420.1.am.mk, Zpz_sc02717.1.g00110.1.am.mk, Zpz_sc01936.1.g00030.1.am.mk, Zpz_sc05275.1.g00020.1.am.mk, Zpz_sc01617.1.g00010.1.sm.mkhc, Zpz_sc00233.1.g00150.1.am.mk, Zpz_sc02663.1.g00020.1.am.mk, Zpz_sc00486.1.g00230.1.am.mkhc, Zpz_sc02828.1.g00070.1.sm.mk,
Zpz_sc00997.1.g00030.1.sm.mkhc, Zpz_sc00494.1.g00060.1.sm.mk, Zpz_sc01806.1.g00040.1.am.mk, Zpz_sc02462.1.g00030.1.am.mk, Zpz_sc00917.1.g00120.1.am.mk, Zpz_sc01427.1.g00080.1.am.mkhc, Zpz_sc04211.1.g00020.1.am.mk, Zpz_sc05313.1.g00010.1.am.mk, Zpz_sc00385.1.g00060.1.sm.mkhc, Zpz_sc01270.1.g00150.1.sm.mk, Zpz_sc02952.1.g00040.1.sm.mkhc, Zpz_sc00377.1.g00230.1.es.mkhc, Zpz_sc02155.1.g00010.1.am.mk, Zpz_sc00106.1.g00090.1.am.mk, Zpz_sc03360.1.g00060.1.am.mk, Zpz_sc00003.1.g00270.1.am.mk, Zpz_sc01499.1.g00030.1.am.mk, Zpz_sc04410.1.g00040.1.am.mk, Zpz_sc03526.1.g00060.1.am.mk, Zpz_sc00041.1.g00110.1.sm.mkhc, Zpz_sc01598.1.g00010.1.am.mk, Zpz_sc00691.1.g00110.1.sm.mk, Zpz_sc04718.1.g00050.1.am.mk, Zpz_sc00016.1.g00900.1.am.mkhc, Zpz_sc01979.1.g00030.1.am.mk,
Zpz_sc00234.1.g00610.1.am.mk, Zpz_sc00364.1.g00050.1.sm.mkhc, Zpz_sc00206.1.g00270.1.am.mk, Zpz_sc04335.1.g00010.1.am.mk, Zpz_sc00217.1.g00070.1.sm.mk, Zpz_sc00049.1.g00290.1.am.mk, Zpz_sc00139.1.g00240.1.sm.mk, Zpz_sc02040.1.g00040.1.am.mk, Zpz_sc00285.1.g00100.1.sm.mk, Zpz_sc00092.1.g00300.1.sm.mkhc, Zpz_sc00175.1.g00680.1.sm.mk, Zpz_sc00781.1.g00080.1.am.mk, Zpz_sc00616.1.g00060.1.sm.mk, Zpz_sc00224.1.g00090.1.am.mk, Zpz_sc00140.1.g00130.1.sm.mkhc, Zpz_sc00161.1.g00610.1.am.mk, Zpz_sc03876.1.g00020.1.am.mk, Zpz_sc02649.1.g00080.1.am.mk, Zpz_sc00217.1.g00110.1.am.mk, Zpz_sc02335.1.g00060.1.am.mk, Zpz_sc07196.1.g00010.1.sm.mk, Zpz_sc01076.1.g00010.1.am.mk, Zpz_sc01982.1.g00080.1.sm.mk, Zpz_sc00317.1.g00160.1.sm.mk, Zpz_sc00407.1.g00090.1.sm.mkhc,
Zpz_sc02171.1.g00050.1.am.mk, Zpz_sc06179.1.g00020.1.am.mk, Zpz_sc00772.1.g00070.1.am.mk, Zpz_sc01677.1.g00030.1.am.mkhc, Zpz_sc03802.1.g00010.1.am.mk, Zpz_sc01403.1.g00050.1.sm.mk, Zpz_sc01317.1.g00170.1.am.mk, Zpz_sc01833.1.g00010.1.sm.mk, Zpz_sc00665.1.g00320.1.am.mk, Zpz_sc00338.1.g00270.1.am.mk, Zpz_sc00263.1.g00380.1.es.mkhc, Zpz_sc01120.1.g00090.1.sm.mk, Zpz_sc00841.1.g00060.1.am.mk, Zpz_sc00643.1.g00110.1.am.mk, Zpz_sc00317.1.g00150.1.am.mkhc, Zpz_sc00510.1.g00240.1.am.mk, Zpz_sc00157.1.g00540.1.sm.mkhc, Zpz_sc01634.1.g00070.1.sm.mk, Zpz_sc00639.1.g00050.1.am.mk, Zpz_sc01620.1.g00020.1.sm.mkhc, Zpz_sc01215.1.g00100.1.am.mk, Zpz_sc01338.1.g00070.1.am.mk, Zpz_sc00901.1.g00040.1.sm.mk, Zpz_sc01722.1.g00100.1.am.mk, Zpz_sc01891.1.g00150.1.am.mk,
Zpz_sc00935.1.g00170.1.sm.mk, Zpz_sc00857.1.g00190.1.sm.mkhc, Zpz_sc02546.1.g00040.1.am.mk, Zpz_sc04500.1.g00010.1.sm.mk, Zpz_sc00003.1.g00260.1.am.mk, Zpz_sc01531.1.g00050.1.am.mk, Zpz_sc04600.1.g00050.1.am.mk, Zpz_sc00327.1.g00200.1.sm.mk, Zpz_sc02290.1.g00060.1.am.mk, Zpz_sc01364.1.g00150.1.es.mkhc, Zpz_sc00318.1.g00210.1.sm.mkhc, Zpz_sc01563.1.g00070.1.sm.mk, Zpz_sc00529.1.g00250.1.am.mk, Zpz_sc02911.1.g00010.1.am.mk, Zpz_sc02750.1.g00020.1.sm.mkhc, Zpz_sc00677.1.g00100.1.am.mk, Zpz_sc02606.1.g00050.1.am.mk, Zpz_sc02032.1.g00120.1.am.mk, Zpz_sc02130.1.g00060.1.sm.mkhc, Zpz_sc02075.1.g00090.1.am.mkhc, Zpz_sc04400.1.g00020.1.am.mk, Zpz_sc01941.1.g00140.1.sm.mk, Zpz_sc01560.1.g00130.1.am.mk, Zpz_sc00535.1.g00360.1.am.mk, Zpz_sc02478.1.g00030.1.es.mkhc,
Zpz_sc00088.1.g00140.1.es.mkhc, Zpz_sc00095.1.g00070.1.am.mk, Zpz_sc01675.1.g00040.1.am.mk, Zpz_sc00019.1.g00540.1.am.mk, Zpz_sc00975.1.g00030.1.sm.mk, Zpz_sc00196.1.g00310.1.am.mkhc, Zpz_sc01414.1.g00110.1.sm.mkhc, Zpz_sc00012.1.g00480.1.am.mk, Zpz_sc03167.1.g00040.1.am.mk, Zpz_sc00339.1.g00030.1.sm.mkhc, Zpz_sc00959.1.g00060.1.am.mk, Zpz_sc07296.1.g00010.1.am.mk, Zpz_sc00048.1.g00050.1.am.mk, Zpz_sc00008.1.g01010.1.sm.mk, Zpz_sc00172.1.g00180.1.sm.mkhc, Zpz_sc00671.1.g00160.1.am.mk, Zpz_sc02931.1.g00050.1.sm.mk, Zpz_sc00232.1.g00420.1.am.mk, Zpz_sc01579.1.g00070.1.sm.mkhc, Zpz_sc04090.1.g00050.1.am.mkhc, Zpz_sc06146.1.g00010.1.sm.mk, Zpz_sc00008.1.g01220.1.sm.mk, Zpz_sc00046.1.g00030.1.am.mk, Zpz_sc00263.1.g00400.1.am.mk, Zpz_sc02018.1.g00100.1.am.mk,
Zpz_sc00632.1.g00150.1.es.mkhc, Zpz_sc01218.1.g00220.1.am.mkhc, Zpz_sc01252.1.g00020.1.am.mk, Zpz_sc00820.1.g00230.1.am.mk, Zpz_sc02520.1.g00050.1.am.mkhc, Zpz_sc00337.1.g00170.1.sm.mk, Zpz_sc00037.1.g00150.1.sm.mk, Zpz_sc00798.1.g00150.1.am.mk, Zpz_sc00363.1.g00070.1.es.mkhc, Zpz_sc04083.1.g00020.1.sm.mk, Zpz_sc02979.1.g00050.1.sm.mkhc, Zpz_sc01585.1.g00070.1.am.mk, Zpz_sc02767.1.g00020.1.sm.mkhc, Zpz_sc00299.1.g00110.1.sm.mk, Zpz_sc00165.1.g00120.1.am.mkhc, Zpz_sc00585.1.g00080.1.am.mkhc, Zpz_sc00192.1.g00060.1.am.mk, Zpz_sc03013.1.g00010.1.sm.mk, Zpz_sc00389.1.g00220.1.sm.mkhc, Zpz_sc00676.1.g00020.1.sm.mkhc, Zpz_sc02072.1.g00120.1.am.mk, Zpz_sc00322.1.g00300.1.sm.mkhc, Zpz_sc02167.1.g00020.1.am.mk, Zpz_sc01417.1.g00170.1.am.mk, Zpz_sc00505.1.g00130.1.am.mk,
Zpz_sc00641.1.g00060.1.am.mk, Zpz_sc02566.1.g00090.1.sm.mkhc, Zpz_sc00339.1.g00040.1.sm.mkhc, Zpz_sc05504.1.g00030.1.am.mk, Zpz_sc00989.1.g00030.1.am.mk, Zpz_sc03987.1.g00060.1.am.mk, Zpz_sc03918.1.g00030.1.sm.mk, Zpz_sc01338.1.g00110.1.am.mk, Zpz_sc03995.1.g00040.1.sm.mk, Zpz_sc00132.1.g00420.1.sm.mkhc, Zpz_sc02647.1.g00020.1.am.mk, Zpz_sc00254.1.g00100.1.am.mk, Zpz_sc03047.1.g00060.1.am.mkhc, Zpz_sc00977.1.g00050.1.am.mk, Zpz_sc00496.1.g00190.1.am.mk, Zpz_sc05030.1.g00030.1.sm.mk, Zpz_sc02925.1.g00050.1.am.mk, Zpz_sc00310.1.g00070.1.sm.mkhc, Zpz_sc03155.1.g00010.1.sm.mkhc, Zpz_sc00945.1.g00080.1.sm.mk, Zpz_sc01077.1.g00140.1.sm.mk, Zpz_sc00913.1.g00050.1.am.mk, Zpz_sc00368.1.g00100.1.am.mkhc, Zpz_sc00268.1.g00270.1.sm.mkhc, Zpz_sc01105.1.g00060.1.es.mkhc,
Zpz_sc01773.1.g00130.1.am.mk, Zpz_sc01285.1.g00010.1.am.mk, Zpz_sc01552.1.g00040.1.am.mk, Zpz_sc01982.1.g00060.1.am.mk, Zpz_sc06046.1.g00020.1.am.mk, Zpz_sc00144.1.g00260.1.sm.mkhc, Zpz_sc00835.1.g00310.1.am.mk, Zpz_sc00067.1.g00230.1.am.mk, Zpz_sc01031.1.g00100.1.am.mk, Zpz_sc04178.1.g00040.1.am.mk, Zpz_sc03832.1.g00010.1.am.mk, Zpz_sc00137.1.g00360.1.am.mkhc, Zpz_sc00883.1.g00250.1.sm.mkhc, Zpz_sc00752.1.g00030.1.sm.mk, Zpz_sc01260.1.g00050.1.sm.mk, Zpz_sc00103.1.g00570.1.am.mk, Zpz_sc03159.1.g00070.1.am.mk, Zpz_sc02570.1.g00020.1.am.mk, Zpz_sc01577.1.g00050.1.am.mk, Zpz_sc01117.1.g00040.1.sm.mk, Zpz_sc01913.1.g00040.1.sm.mkhc, Zpz_sc00343.1.g00100.1.am.mk, Zpz_sc01882.1.g00030.1.am.mk, Zpz_sc00036.1.g00660.1.sm.mk, Zpz_sc01687.1.g00110.1.am.mk,
Zpz_sc03555.1.g00040.1.sm.mk, Zpz_sc02698.1.g00020.1.am.mk, Zpz_sc00775.1.g00070.1.sm.mkhc, Zpz_sc01468.1.g00030.1.sm.mk, Zpz_sc00206.1.g00260.1.am.mk, Zpz_sc04131.1.g00030.1.am.mk, Zpz_sc01057.1.g00020.1.sm.mk, Zpz_sc00181.1.g00620.1.am.mk, Zpz_sc02703.1.g00070.1.am.mk, Zpz_sc01222.1.g00110.1.sm.mkhc, Zpz_sc01679.1.g00010.1.am.mk, Zpz_sc03150.1.g00060.1.am.mk, Zpz_sc05616.1.g00010.1.am.mkhc, Zpz_sc02277.1.g00060.1.am.mk, Zpz_sc00333.1.g00030.1.sm.mk, Zpz_sc00309.1.g00110.1.am.mk, Zpz_sc00079.1.g00080.1.am.mk, Zpz_sc02521.1.g00040.1.sm.mkhc, Zpz_sc08861.1.g00010.1.am.mk, Zpz_sc00065.1.g00310.1.am.mk, Zpz_sc01698.1.g00080.1.sm.mkhc, Zpz_sc00676.1.g00210.1.sm.mk, Zpz_sc00005.1.g00640.1.sm.mk, Zpz_sc01791.1.g00020.1.am.mk, Zpz_sc11835.1.g00010.1.am.mk,
Zpz_sc01538.1.g00060.1.es.mkhc, Zpz_sc00699.1.g00080.1.am.mk, Zpz_sc00074.1.g00600.1.am.mk, Zpz_sc00509.1.g00250.1.sm.mkhc, Zpz_sc02173.1.g00060.1.am.mk, Zpz_sc00196.1.g00240.1.am.mk, Zpz_sc00368.1.g00430.1.sm.mk, Zpz_sc01446.1.g00020.1.am.mk, Zpz_sc00114.1.g00210.1.am.mkhc, Zpz_sc00013.1.g00900.1.sm.mk, Zpz_sc00013.1.g00130.1.am.mk, Zpz_sc00106.1.g00070.1.am.mk, Zpz_sc00939.1.g00260.1.am.mk, Zpz_sc02340.1.g00090.1.sm.mkhc, Zpz_sc00917.1.g00240.1.am.mk, Zpz_sc04119.1.g00040.1.am.mk, Zpz_sc02732.1.g00070.1.am.mk, Zpz_sc00370.1.g00180.1.sm.mk, Zpz_sc01776.1.g00040.1.sm.mk, Zpz_sc01864.1.g00070.1.am.mk, Zpz_sc02835.1.g00050.1.sm.mkhc, Zpz_sc00828.1.g00060.1.am.mk, Zpz_sc00294.1.g00360.1.sm.mkhc, Zpz_sc00619.1.g00140.1.sm.mk, Zpz_sc02947.1.g00100.1.am.mk,
Zpz_sc00336.1.g00140.1.am.mk, Zpz_sc08305.1.g00010.1.am.mk, Zpz_sc03074.1.g00010.1.am.mk, Zpz_sc00338.1.g00260.1.am.mk, Zpz_sc02053.1.g00040.1.sm.mk, Zpz_sc00633.1.g00210.1.am.mk, Zpz_sc00501.1.g00330.1.am.mk, Zpz_sc00440.1.g00230.1.sm.mk, Zpz_sc00857.1.g00100.1.sm.mkhc, Zpz_sc00079.1.g00370.1.sm.mk, Zpz_sc01168.1.g00130.1.sm.mkhc, Zpz_sc00907.1.g00020.1.am.mk, Zpz_sc00306.1.g00250.1.sm.mk, Zpz_sc00469.1.g00100.1.sm.mk, Zpz_sc00775.1.g00060.1.am.mk, Zpz_sc01363.1.g00010.1.sm.mk, Zpz_sc00011.1.g00530.1.am.mk, Zpz_sc01053.1.g00040.1.sm.mk, Zpz_sc00944.1.g00030.1.am.mk, Zpz_sc00177.1.g00220.1.sm.mkhc, Zpz_sc01936.1.g00040.1.sm.mkhc, Zpz_sc01040.1.g00020.1.am.mk, Zpz_sc00920.1.g00030.1.am.mkhc, Zpz_sc08544.1.g00010.1.am.mk, Zpz_sc00817.1.g00030.1.sm.mk,
Zpz_sc01045.1.g00210.1.sm.mkhc, Zpz_sc00984.1.g00140.1.es.mkhc, Zpz_sc00087.1.g00370.1.am.mk, Zpz_sc01017.1.g00160.1.sm.mk, Zpz_sc00063.1.g00260.1.am.mk, Zpz_sc06257.1.g00010.1.am.mk, Zpz_sc00621.1.g00110.1.am.mk, Zpz_sc02975.1.g00050.1.am.mkhc, Zpz_sc02436.1.g00020.1.sm.mk, Zpz_sc01962.1.g00080.1.sm.mk, Zpz_sc02173.1.g00050.1.am.mk, Zpz_sc01078.1.g00330.1.am.mk, Zpz_sc00132.1.g00300.1.sm.mk, Zpz_sc01267.1.g00020.1.am.mkhc, Zpz_sc03031.1.g00020.1.sm.mkhc, Zpz_sc00016.1.g00640.1.sm.mkhc, Zpz_sc01640.1.g00060.1.sm.mk, Zpz_sc02137.1.g00030.1.sm.mk, Zpz_sc03150.1.g00070.1.am.mk, Zpz_sc01674.1.g00050.1.am.mk, Zpz_sc00766.1.g00040.1.am.mk, Zpz_sc00486.1.g00240.1.am.mk, Zpz_sc00676.1.g00220.1.am.mk, Zpz_sc02152.1.g00040.1.sm.mkhc, Zpz_sc02676.1.g00110.1.sm.mkhc,
Zpz_sc00857.1.g00200.1.am.mk, Zpz_sc00268.1.g00160.1.sm.mkhc, Zpz_sc00077.1.g00740.1.sm.mk, Zpz_sc01185.1.g00190.1.am.mk, Zpz_sc01417.1.g00160.1.am.mk, Zpz_sc02945.1.g00050.1.am.mk, Zpz_sc07187.1.g00010.1.am.mk, Zpz_sc00017.1.g01090.1.sm.mk, Zpz_sc00942.1.g00200.1.am.mk, Zpz_sc00148.1.g00710.1.sm.mkhc, Zpz_sc00113.1.g00550.1.am.mk, Zpz_sc00259.1.g00310.1.sm.mk, Zpz_sc00650.1.g00230.1.sm.mkhc, Zpz_sc00722.1.g00040.1.am.mk, Zpz_sc04062.1.g00020.1.sm.mkhc, Zpz_sc04947.1.g00010.1.am.mk, Zpz_sc01845.1.g00020.1.sm.mk, Zpz_sc03159.1.g00060.1.am.mkhc, Zpz_sc01377.1.g00030.1.am.mk, Zpz_sc00813.1.g00060.1.sm.mk, Zpz_sc00437.1.g00030.1.am.mk, Zpz_sc00141.1.g00020.1.am.mk, Zpz_sc00299.1.g00120.1.am.mk, Zpz_sc00023.1.g00250.1.am.mk, Zpz_sc00245.1.g00350.1.sm.mk,
Zpz_sc02695.1.g00010.1.am.mk, Zpz_sc03870.1.g00040.1.sm.mk, Zpz_sc00297.1.g00020.1.am.mk, Zpz_sc00203.1.g00120.1.am.mk, Zpz_sc02113.1.g00030.1.sm.mkhc, Zpz_sc04163.1.g00070.1.sm.mk, Zpz_sc01671.1.g00170.1.sm.mk, Zpz_sc00829.1.g00080.1.am.mk, Zpz_sc02059.1.g00110.1.am.mk, Zpz_sc00246.1.g00080.1.am.mk, Zpz_sc00941.1.g00120.1.am.mk, Zpz_sc00089.1.g00170.1.am.mk, Zpz_sc01697.1.g00190.1.am.mkhc, Zpz_sc00508.1.g00060.1.sm.mk, Zpz_sc00240.1.g00400.1.sm.mk, Zpz_sc03293.1.g00030.1.am.mk, Zpz_sc01441.1.g00110.1.am.mkhc, Zpz_sc00637.1.g00020.1.am.mk, Zpz_sc00401.1.g00160.1.am.mk, Zpz_sc01349.1.g00080.1.sm.mk, Zpz_sc00053.1.g00660.1.am.mk, Zpz_sc02082.1.g00090.1.sm.mk, Zpz_sc02167.1.g00140.1.sm.mkhc, Zpz_sc02490.1.g00030.1.am.mk, Zpz_sc02144.1.g00210.1.am.mk,
Zpz_sc01005.1.g00030.1.am.mk, Zpz_sc01017.1.g00010.1.sm.mkhc, Zpz_sc01773.1.g00140.1.am.mkhc, Zpz_sc00411.1.g00330.1.am.mk, Zpz_sc01724.1.g00080.1.sm.mkhc, Zpz_sc01499.1.g00020.1.am.mkhc, Zpz_sc03019.1.g00020.1.sm.mk, Zpz_sc01427.1.g00070.1.sm.mkhc, Zpz_sc01251.1.g00060.1.am.mk, Zpz_sc00013.1.g01080.1.sm.mkhc, Zpz_sc00047.1.g00600.1.am.mk, Zpz_sc02544.1.g00010.1.am.mk, Zpz_sc03319.1.g00020.1.am.mk, Zpz_sc00147.1.g00130.1.sm.mk, Zpz_sc02983.1.g00060.1.am.mk, Zpz_sc06145.1.g00020.1.am.mk, Zpz_sc00806.1.g00040.1.am.mkhc, Zpz_sc05200.1.g00010.1.am.mk, Zpz_sc01306.1.g00060.1.am.mk, Zpz_sc00400.1.g00180.1.sm.mkhc, Zpz_sc01315.1.g00170.1.am.mk, Zpz_sc00518.1.g00140.1.am.mk, Zpz_sc00121.1.g00070.1.am.mk, Zpz_sc02335.1.g00040.1.am.mk, Zpz_sc00010.1.g00360.1.am.mk,
Zpz_sc02128.1.g00060.1.sm.mkhc, Zpz_sc00687.1.g00250.1.am.mk, Zpz_sc00002.1.g01570.1.am.mk, Zpz_sc01321.1.g00020.1.am.mk, Zpz_sc00347.1.g00250.1.sm.mkhc, Zpz_sc03069.1.g00050.1.am.mk, Zpz_sc01812.1.g00100.1.am.mk, Zpz_sc00017.1.g00960.1.am.mk, Zpz_sc01819.1.g00080.1.sm.mk, Zpz_sc04224.1.g00010.1.am.mk, Zpz_sc01054.1.g00040.1.sm.mkhc, Zpz_sc00564.1.g00300.1.sm.mkhc, Zpz_sc04186.1.g00020.1.am.mk, Zpz_sc04247.1.g00040.1.am.mk, Zpz_sc00013.1.g00140.1.sm.mk, Zpz_sc00443.1.g00300.1.sm.mkhc, Zpz_sc00643.1.g00090.1.am.mk, Zpz_sc02653.1.g00070.1.am.mk, Zpz_sc00440.1.g00010.1.am.mk, Zpz_sc02643.1.g00070.1.sm.mk, Zpz_sc01265.1.g00030.1.am.mk, Zpz_sc00334.1.g00150.1.sm.mk, Zpz_sc06797.1.g00010.1.am.mk, Zpz_sc01659.1.g00050.1.sm.mk, Zpz_sc01371.1.g00070.1.sm.mk,
Zpz_sc00054.1.g00050.1.sm.mk, Zpz_sc00064.1.g00370.1.am.mk, Zpz_sc01179.1.g00130.1.am.mk, Zpz_sc02606.1.g00020.1.am.mk, Zpz_sc03622.1.g00020.1.sm.mkhc, Zpz_sc02570.1.g00010.1.am.mk, Zpz_sc05030.1.g00020.1.sm.mk, Zpz_sc03396.1.g00040.1.am.mk, Zpz_sc01067.1.g00210.1.am.mk, Zpz_sc00448.1.g00110.1.am.mk, Zpz_sc00027.1.g00680.1.sm.mk, Zpz_sc00036.1.g00130.1.am.mk, Zpz_sc01812.1.g00090.1.am.mk, Zpz_sc04569.1.g00030.1.am.mk, Zpz_sc00053.1.g00050.1.am.mk, Zpz_sc03597.1.g00040.1.sm.mk, Zpz_sc00045.1.g00220.1.sm.mkhc, Zpz_sc00657.1.g00280.1.am.mk, Zpz_sc02755.1.g00040.1.am.mk, Zpz_sc00723.1.g00100.1.sm.mkhc, Zpz_sc00130.1.g00190.1.sm.mk, Zpz_sc00967.1.g00030.1.sm.mk, Zpz_sc02539.1.g00070.1.am.mk, Zpz_sc01215.1.g00010.1.am.mk, Zpz_sc04558.1.g00020.1.am.mk,
Zpz_sc05048.1.g00030.1.sm.mk, Zpz_sc01919.1.g00190.1.sm.mkhc, Zpz_sc00110.1.g00050.1.am.mk, Zpz_sc00782.1.g00010.1.am.mk, Zpz_sc00873.1.g00070.1.am.mk, Zpz_sc00744.1.g00070.1.am.mk, Zpz_sc00883.1.g00020.1.sm.mk, Zpz_sc01694.1.g00180.1.sm.mkhc, Zpz_sc01597.1.g00030.1.sm.mk, Zpz_sc01067.1.g00080.1.sm.mkhc, Zpz_sc01917.1.g00030.1.am.mk, Zpz_sc06182.1.g00010.1.am.mk, Zpz_sc03411.1.g00010.1.sm.mkhc, Zpz_sc00848.1.g00050.1.am.mk, Zpz_sc00835.1.g00250.1.sm.mkhc, Zpz_sc00058.1.g00090.1.sm.mk, Zpz_sc00003.1.g00360.1.sm.mk, Zpz_sc03323.1.g00010.1.am.mk, Zpz_sc01102.1.g00030.1.am.mk, Zpz_sc01803.1.g00130.1.sm.mk, Zpz_sc00001.1.g01230.1.sm.mkhc, Zpz_sc00816.1.g00170.1.sm.mkhc, Zpz_sc03851.1.g00020.1.am.mk, Zpz_sc02775.1.g00110.1.sm.mkhc, Zpz_sc00817.1.g00190.1.sm.mk,
Zpz_sc02514.1.g00030.1.am.mk, Zpz_sc00369.1.g00140.1.sm.mk, Zpz_sc00042.1.g00060.1.sm.mk, Zpz_sc01103.1.g00160.1.am.mk, Zpz_sc01032.1.g00180.1.sm.mkhc, Zpz_sc00511.1.g00220.1.sm.mk, Zpz_sc01476.1.g00130.1.am.mk, Zpz_sc01868.1.g00100.1.sm.mk, Zpz_sc00896.1.g00250.1.am.mk, Zpz_sc00304.1.g00460.1.am.mk, Zpz_sc01889.1.g00010.1.am.mk, Zpz_sc02701.1.g00030.1.am.mk, Zpz_sc01755.1.g00070.1.sm.mkhc, Zpz_sc00137.1.g00020.1.sm.mk, Zpz_sc00240.1.g00180.1.am.mkhc, Zpz_sc00382.1.g00440.1.sm.mk, Zpz_sc00412.1.g00300.1.sm.mk, Zpz_sc05045.1.g00020.1.am.mk, Zpz_sc00917.1.g00050.1.sm.mk, Zpz_sc02327.1.g00020.1.sm.mk, Zpz_sc01180.1.g00040.1.am.mk, Zpz_sc00696.1.g00010.1.am.mk, Zpz_sc03138.1.g00020.1.sm.mk, Zpz_sc01458.1.g00090.1.am.mk, Zpz_sc00407.1.g00220.1.am.mk,
Zpz_sc01822.1.g00120.1.sm.mkhc, Zpz_sc00412.1.g00250.1.am.mkhc, Zpz_sc00183.1.g00200.1.sm.mkhc, Zpz_sc00127.1.g00660.1.am.mk, Zpz_sc01137.1.g00010.1.am.mk, Zpz_sc00816.1.g00240.1.am.mk, Zpz_sc03294.1.g00050.1.am.mk, Zpz_sc01854.1.g00030.1.sm.mk, Zpz_sc03485.1.g00010.1.sm.mk, Zpz_sc00017.1.g00950.1.am.mk, Zpz_sc01204.1.g00110.1.am.mk, Zpz_sc00633.1.g00410.1.am.mk, Zpz_sc02944.1.g00060.1.sm.mk, Zpz_sc01392.1.g00050.1.am.mk, Zpz_sc00005.1.g00290.1.sm.mkhc, Zpz_sc00001.1.g00070.1.sm.mk, Zpz_sc01850.1.g00030.1.sm.mk, Zpz_sc05258.1.g00010.1.am.mk, Zpz_sc00318.1.g00220.1.am.mk, Zpz_sc02251.1.g00010.1.am.mk, Zpz_sc00496.1.g00110.1.am.mk, Zpz_sc00847.1.g00100.1.sm.mk, Zpz_sc00794.1.g00290.1.am.mk, Zpz_sc01304.1.g00080.1.am.mk, Zpz_sc03103.1.g00030.1.am.mkhc,
Zpz_sc00219.1.g00220.1.am.mk, Zpz_sc00798.1.g00160.1.am.mk, Zpz_sc00956.1.g00070.1.sm.mk, Zpz_sc01947.1.g00110.1.am.mk, Zpz_sc05062.1.g00010.1.am.mk, Zpz_sc00334.1.g00080.1.sm.mk, Zpz_sc03487.1.g00010.1.sm.mk, Zpz_sc00158.1.g00070.1.am.mk, Zpz_sc00195.1.g00250.1.es.mkhc, Zpz_sc01785.1.g00150.1.am.mk, Zpz_sc00820.1.g00180.1.sm.mkhc, Zpz_sc00240.1.g00080.1.sm.mk, Zpz_sc02381.1.g00020.1.sm.mk, Zpz_sc00188.1.g00300.1.am.mk, Zpz_sc00160.1.g00370.1.sm.mk, Zpz_sc01510.1.g00050.1.am.mk, Zpz_sc01197.1.g00120.1.am.mk, Zpz_sc03359.1.g00070.1.sm.mkhc, Zpz_sc04664.1.g00010.1.sm.mk, Zpz_sc00161.1.g00600.1.am.mk, Zpz_sc01578.1.g00020.1.sm.mk, Zpz_sc00939.1.g00190.1.sm.mkhc, Zpz_sc00647.1.g00120.1.sm.mk, Zpz_sc00107.1.g00080.1.am.mk, Zpz_sc02745.1.g00030.1.sm.mk,
Zpz_sc01825.1.g00010.1.am.mk, Zpz_sc02080.1.g00010.1.am.mk, Zpz_sc01058.1.g00170.1.am.mk, Zpz_sc03628.1.g00050.1.sm.mkhc, Zpz_sc04245.1.g00030.1.am.mk, Zpz_sc02947.1.g00070.1.am.mkhc, Zpz_sc00240.1.g00090.1.sm.mkhc, Zpz_sc01604.1.g00020.1.am.mk, Zpz_sc00549.1.g00090.1.sm.mkhc, Zpz_sc00350.1.g00310.1.am.mk, Zpz_sc00453.1.g00190.1.am.mk, Zpz_sc00310.1.g00060.1.sm.mk, Zpz_sc01559.1.g00230.1.am.mk, Zpz_sc01267.1.g00010.1.am.mk, Zpz_sc00003.1.g00620.1.am.mk, Zpz_sc00907.1.g00040.1.am.mk, Zpz_sc00104.1.g00370.1.sm.mkhc, Zpz_sc00322.1.g00460.1.am.mkhc, Zpz_sc00965.1.g00190.1.am.mk, Zpz_sc03650.1.g00020.1.am.mk, Zpz_sc05045.1.g00010.1.am.mk, Zpz_sc00381.1.g00310.1.am.mk, Zpz_sc01978.1.g00070.1.am.mk, Zpz_sc00217.1.g00060.1.sm.mkhc, Zpz_sc00896.1.g00260.1.am.mk,
Zpz_sc03413.1.g00010.1.sm.mk
